CDP-diacylglycerol biosynthesis in Candidatus Accumulibacter phosphatis

Class: Phospholipid metabolism. Proteins placed by automatic annotation (unreviewed entries).

Sub-pathway: CDP-diacylglycerol from sn-glycerol 3-phosphate
Step 1 of 3: glycerol-3-phosphate 1-O-acyltransferase (EC 2.3.1.15). Genes: plsB (ACCUM_4408, A0A5S4ELZ8)
  sn-glycerol 3-phosphate + an acyl-CoA = a 1-acyl-sn-glycero-3-phosphate + CoA [RHEA:15325]
Step 3 of 3: phosphatidate cytidylyltransferase (EC 2.7.7.41). Genes: ACCUM_3663 (A0A5S4EHD2), ACCUM_1028 (A0A5S4EJS7), ACCUM_0072 (A0A5S4F5W1)
  a 1,2-diacyl-sn-glycero-3-phosphate + CTP + H(+) = a CDP-1,2-diacyl-sn-glycerol + diphosphate [RHEA:16229]
